EMBL GEMs Clostridium estertheticum subsp estertheticum DSM 8809: Transport, Outer Membrane Porin
Organism: Clostridium estertheticum subsp estertheticum DSM 8809
60 reactions and 2 genes.
The model file names no subsystems; reactions are grouped by the subsystem or pathway that their identifiers have in BiGG, VMH, KEGG or MetaCyc, so a group may be only a fragment of its pathway.

1. 3 hydroxyphenylacetic acid transport via diffusion extracellular to periplasm
   3 Hydroxyphenylacetic acid [extracellular space] <-> 3 Hydroxyphenylacetic acid [periplasm]
   Genes: LL032_RS20175

2. LalaDgluMdapDala (pentapeptide) transport via diffusion (extracellular to periplasm)
   L-alanine-D-glutamate-meso-2,6-diaminoheptanedioate-D-alanine [extracellular space] <-> L-alanine-D-glutamate-meso-2,6-diaminoheptanedioate-D-alanine [periplasm]

3. Acetate transport via diffusion (extracellular to periplasm)
   Acetate [extracellular space] <-> Acetate [periplasm]
   Genes: WP_084647360.1

4. Adenine transport via diffusion (extracellular to periplasm)
   Adenine [extracellular space] <-> Adenine [periplasm]

5. GlcNAc-anhMurNAc transport via diffusion (extracellular to periplasm)
   N-Acetyl-D-glucosamine(anhydrous)N-Acetylmuramic acid [extracellular space] <-> N-Acetyl-D-glucosamine(anhydrous)N-Acetylmuramic acid [periplasm]

6. L-ascorbate transport via diffusion (extracellular to periplasm)
   L-Ascorbate [extracellular space] <-> L-Ascorbate [periplasm]

7. Arsenite transport via diffusion (extracellular to periplasm)
   Arsenite [extracellular space] <-> Arsenite [periplasm]

8. Butyrate transport via diffusion (extracellular to periplasm)
   Butyrate (n-C4:0) [extracellular space] <-> Butyrate (n-C4:0) [periplasm]
   Genes: WP_084647360.1

9. Calcium (Ca+2) transport via diffusion (extracellular to periplasm), EC 3.6.3.8
   Calcium [extracellular space] <-> Calcium [periplasm]
   Genes: WP_084647360.1

10. Cadmium (Cd+2) transport via diffusion (extracellular to periplasm)
   Cadmium [extracellular space] <-> Cadmium [periplasm]
   Genes: WP_084647360.1

11. Chloride (Cl-1) transport via diffusion (extracellular to periplasm)
   Chloride [extracellular space] <-> Chloride [periplasm]
   Genes: WP_084647360.1

12. CO2 transport via diffusion (extracellular to periplasm)
   CO2 [extracellular space] <-> CO2 [periplasm]
   Genes: WP_084647360.1

13. Cobalt (Co+2) transport via diffusion (extracellular to periplasm)
   Co2+ [extracellular space] <-> Co2+ [periplasm]
   Genes: WP_084647360.1

14. L-carnitine transport via diffusion (extracellular to periplasm)
   L-Carnitine [extracellular space] <-> L-Carnitine [periplasm]

15. Copper (Cu+2) transport via diffusion (extracellular to periplasm)
   Cu2+ [extracellular space] <-> Cu2+ [periplasm]
   Genes: WP_084647360.1

16. D-Alanine transport via diffusion (extracellular to periplasm)
   D-Alanine [extracellular space] <-> D-Alanine [periplasm]

17. D-arabinose transport via diffusion (extracellular to periplasm)
   D Arabinose [extracellular space] <-> D Arabinose [periplasm]
   Genes: LL032_RS20175

18. Ethanol transport via diffusion (extracellular to periplasm)
   Ethanol [extracellular space] <-> Ethanol [periplasm]
   Genes: WP_084647360.1

19. Iron (II) transport via diffusion (extracellular to periplasm)
   Fe2+ [extracellular space] <-> Fe2+ [periplasm]
   Genes: WP_084647360.1

20. Iron (III) transport via diffusion (extracellular to periplasm)
   Fe3+ [extracellular space] <-> Fe3+ [periplasm]
   Genes: WP_084647360.1

21. Formate transport via diffusion (extracellular to periplasm)
   Formate [extracellular space] <-> Formate [periplasm]
   Genes: WP_084647360.1

22. Glycero-3-phosphoethanolamine transport via diffusion (extracellular to periplasm)
   Sn-Glycero-3-phosphoethanolamine [extracellular space] <-> Sn-Glycero-3-phosphoethanolamine [periplasm]

23. D-galacturonate transport via diffusion (extracellular to periplasm)
   D-Galacturonate [extracellular space] <-> D-Galacturonate [periplasm]
   Genes: WP_084647360.1

24. D-glucuronat transport via diffusion (extracellular to periplasm)
   D-Glucuronate [extracellular space] <-> D-Glucuronate [periplasm]
   Genes: WP_084647360.1

25. L-glutamate transport via diffusion (extracellular to periplasm)
   L-Glutamate [extracellular space] <-> L-Glutamate [periplasm]

26. Glycerol transport via diffusion (extracellular to periplasm)
   Glycerol [extracellular space] <-> Glycerol [periplasm]
   Genes: WP_084647360.1

27. H2O transport via diffusion (extracellular to periplasm)
   H2O [extracellular space] <-> H2O [periplasm]
   Genes: WP_084647360.1 (can also be spontaneous)

28. Hydrogen transport via diffusion (extracellular to periplasm)
   H2 [extracellular space] <-> H2 [periplasm]
   Genes: WP_084647360.1

29. Proton transport via diffusion (extracellular to periplasm)
   H+ [extracellular space] <-> H+ [periplasm]
   Genes: WP_084647360.1

30. Hypoxanthine transport via diffusion (extracellular to periplasm)
   Hypoxanthine [extracellular space] <-> Hypoxanthine [periplasm]
   Genes: WP_084647360.1

31. L-isoleucine transport via diffusion (extracellular to periplasm)
   L-Isoleucine [extracellular space] <-> L-Isoleucine [periplasm]
   Genes: WP_084647360.1

32. Potassium transport via diffusion (extracellular to periplasm)
   Potassium [extracellular space] <-> Potassium [periplasm]
   Genes: WP_084647360.1

33. Lactose transport via diffusion (extracellular to periplasm)
   Lactose [extracellular space] <-> Lactose [periplasm]

34. L-leucine transport via diffusion (extracellular to periplasm)
   L-Leucine [extracellular space] <-> L-Leucine [periplasm]
   Genes: WP_084647360.1

35. L-lysine transport via diffusion (extracellular to periplasm)
   L-Lysine [extracellular space] <-> L-Lysine [periplasm]
   Genes: WP_084647360.1

36. Methanol transport via diffusion (extracellular to periplasm)
   Methanol [extracellular space] <-> Methanol [periplasm]
   Genes: WP_084647360.1

37. Magnesium (Mg+2) transport via diffusion (extracellular to periplasm)
   Magnesium [extracellular space] <-> Magnesium [periplasm]
   Genes: WP_084647360.1

38. Manganese (Mn+2) transport via diffusion (extracellular to periplasm)
   Mn2+ [extracellular space] <-> Mn2+ [periplasm]
   Genes: WP_084647360.1

39. Methanesulfonate transport via diffusion (extracellular to periplasm)
   Methanesulfonate [extracellular space] <-> Methanesulfonate [periplasm]
   Genes: WP_084647360.1

40. Sodium transport via diffusion (extracellular to periplasm)
   Sodium [extracellular space] <-> Sodium [periplasm]
   Genes: WP_084647360.1

41. Ammonia transport via diffusion (extracellular to periplasm)
   Ammonium [extracellular space] <-> Ammonium [periplasm]
   Genes: WP_084647360.1 (can also be spontaneous)

42. Nickel transport via diffusion (extracellular to periplasm)
   Nickel [extracellular space] <-> Nickel [periplasm]
   Genes: WP_084647360.1

43. Nitrite transport via diffusion (extracellular to periplasm)
   Nitrite [extracellular space] <-> Nitrite [periplasm]
   Genes: WP_084647360.1

44. Nitrate transport via diffusion (extracellular to periplasm)
   Nitrate [extracellular space] <-> Nitrate [periplasm]
   Genes: WP_084647360.1

45. Ornithine transport via diffusion (extracellular to periplasm)
   Ornithine [extracellular space] <-> Ornithine [periplasm]

46. L-phenylalanine transport via diffusion (extracellular to periplasm)
   L-Phenylalanine [extracellular space] <-> L-Phenylalanine [periplasm]

47. Phosphate transport via diffusion (extracellular to periplasm)
   Phosphate [extracellular space] <-> Phosphate [periplasm]
   Genes: WP_084647360.1

48. Propionate transport via diffusion
   Propionate (n-C3:0) [extracellular space] <-> Propionate (n-C3:0) [periplasm]
   Genes: WP_084647360.1

49. Putrescine transport via diffusion (extracellular to periplasm)
   Putrescine [extracellular space] <-> Putrescine [periplasm]

50. Pyruvate transport via diffusion (extracellular to periplasm)
   Pyruvate [extracellular space] <-> Pyruvate [periplasm]
   Genes: WP_084647360.1

51. Raffinose transport transport via diffusion extracellular to periplasm
   Raffinose [extracellular space] <-> Raffinose [periplasm]
   Genes: LL032_RS20175

52. Ribose transport via diffusion (extracellular to periplasm)
   D-Ribose [extracellular space] <-> D-Ribose [periplasm]

53. Sulfate transport via diffusion (extracellular to periplasm)
   Sulfate [extracellular space] <-> Sulfate [periplasm]
   Genes: WP_084647360.1

54. Sucrose transport transport via diffusion (extracellular to periplasm)
   Sucrose [extracellular space] <-> Sucrose [periplasm]

55. Taurine transport via diffusion (extracellular to periplasm)
   Taurine [extracellular space] <-> Taurine [periplasm]
   Genes: WP_084647360.1

56. L-threonine transport via diffusion (extracellular to periplasm)
   L-Threonine [extracellular space] <-> L-Threonine [periplasm]

57. L-tryptophan transport via diffusion (extracellular to periplasm)
   L-Tryptophan [extracellular space] <-> L-Tryptophan [periplasm]

58. L-valine transport via diffusion (extracellular to periplasm)
   L-Valine [extracellular space] <-> L-Valine [periplasm]
   Genes: WP_084647360.1

59. D-xylose transport via diffusion (extracellular to periplasm)
   D-Xylose [extracellular space] <-> D-Xylose [periplasm]

60. Zinc (Zn+2) transport via diffusion (extracellular to periplasm)
   Zinc [extracellular space] <-> Zinc [periplasm]
   Genes: WP_084647360.1